Valine, leucine and isoleucine degradation in Prevotella heparinolytica
Subsystem of 28113.3 (emmamglass/ProbioticsAndWomensHealth), a genome-scale metabolic model of Prevotella heparinolytica. It holds 11 reactions and 8 genes.
The model file names no subsystems; reactions are grouped by the subsystem or pathway that their identifiers have in BiGG, VMH, KEGG or MetaCyc, so a group may be only a fragment of its pathway.
Identifiers like bhf:C3V43_05875 are KEGG genes, often of other species, which seem to stand in for this genome's matching genes.

reaction | equation | compartment | EC | gene rule | PMID
(R)-Methylmalonyl-Coa Coa-Carbonylmutase | L-methylmalonyl-CoA <-> Succinyl-CoA | cytosol | 5.4.99.2 | bhf:C3V43_05875 or bhf:C3V43_05870 | -
Propionyl-Coa Carboxylase | ATP + Propionyl-CoA + H2CO3 -> D-methylmalonyl-CoA + ADP + Phosphate + H+ | cytosol | 6.4.1.3 | caby:Cabys_1887 | -
Methylmalonyl-Coa Epimerase | L-methylmalonyl-CoA <-> D-methylmalonyl-CoA | cytosol | 5.1.99.1 | bhf:C3V43_01490 | -
Isovaleryl-Coa Dehydrogenase | Isovaleryl-CoA + FAD <-> Dimethylacryloyl-CoA + FADH2 | cytosol | 1.3.8.4, 1.3.99.10, 1.3.99.3 | dml:Dmul_11600 or laj:A0128_11770 | -
Valine Transaminase | L-Valine + 2-Oxoglutarate <-> 3-Methyl-2-oxobutanoate + L-Glutamate | cytosol | 2.6.1.42, 2.6.1.6 | bhf:C3V43_11585 | -
Isoleucine Transaminase | L-Isoleucine + 2-Oxoglutarate <-> 3MOP + L-Glutamate | cytosol | 2.6.1.42 | bhf:C3V43_11585 | -
BRANCHED-CHAINAMINOTRANSFERLEU-RXN | L-Leucine + 2-Oxoglutarate <-> 4MOP + L-Glutamate | cytosol | 2.6.1.42, 2.6.1.6, 2.6.1.67 | bhf:C3V43_11585 | -
3-methyl-2-oxobutanoate dehydrogenase, 4-Methyl-2-oxopentanoate transforming | TPP + H+ + 4MOP <-> 3-Methyl-1-hydroxybutyl-TPP + CO2 | cytosol | 1.2.4.4 | sta:STHERM_c19760 | -
3-methyl-2-oxobutanoate dehydrogenase, 3-Methyl-2-oxopentanoate transforming | TPP + H+ + 3MOP <-> 2-Methyl-1-hydroxybutyl-TPP + CO2 | cytosol | 1.2.4.4 | sta:STHERM_c19760 | -
3-methyl-2-oxobutanoate dehydrogenase | TPP + H+ + 3-Methyl-2-oxobutanoate <-> CO2 + 2-Methyl-1-hydroxypropyl-TPP | cytosol | 1.2.4.4 | sta:STHERM_c19760 | -
3-methyl-2-oxobutanoate dehydrogenase, 2-Methyl-1-hydroxypropyl-ThPP transforming | 2-Methyl-1-hydroxypropyl-TPP + Lipoamide <-> TPP + S-(2-Methylpropionyl)-dihydrolipoamide | cytosol | 1.2.4.4 | sta:STHERM_c19760 | -

Genes: bhf:C3V43_05875, bhf:C3V43_05870, caby:Cabys_1887, dml:Dmul_11600, laj:A0128_11770, bhf:C3V43_11585, bhf:C3V43_01490, sta:STHERM_c19760